One subsystem of EMBL GEMs Desulfovibrio gracilis DSM 16080, a genome-scale metabolic model of Desulfovibrio gracilis DSM 16080: 4 reactions and 5 genes.
The model file names no subsystems; reactions are grouped by the subsystem or pathway that their identifiers have in BiGG, VMH, KEGG or MetaCyc, so a group may be only a fragment of its pathway.

1. Malic enzyme (NAD), EC 1.1.1.39
   L-Malate + NAD+ -> CO2 + NADH + Pyruvate  (cytosol)
   Genes: WP_078715976.1

2. Malic enzyme (NADP), EC 1.1.1.40
   L-Malate + NADP+ -> CO2 + NADPH + Pyruvate  (cytosol)
   Genes: WP_078715976.1

3. Inorganic diphosphatase, EC 3.6.1.1
   H2O + Diphosphate -> H+ + 2 Phosphate  (cytosol)
   Genes: WP_078716524.1 or WP_078716693.1 or WP_078716952.1 or WP_078718236.1

4. Inorganic triphosphatase, EC 3.6.1.25
   H2O + Inorganic triphosphate -> H+ + Phosphate + Diphosphate  (cytosol)
   Genes: WP_078716952.1

Subsystem: Anaplerotic Reactions